Trehalose biosynthesis in Streptomyces kanamyceticus

Class: Glycan biosynthesis. Proteins placed by automatic annotation (unreviewed entries).

Member: trehalose-phosphatase (EC 3.1.3.12). Genes: otsB (CP970_23900, A0A5J6GGB2)
  alpha,alpha-trehalose 6-phosphate + H2O = alpha,alpha-trehalose + phosphate [RHEA:23420]
Other members. Genes: treZ (CP970_09490, A0A5J6G8Z7)
